Organism: Triticum dicoccoides
Source: MapMan bin assignment (PLAZA 5.0)

Genes assigned to this bin (2):
- TRIDC5AG053790
- TRIDC5BG057780

MapMan bin: Lipid metabolism > lipid A biosynthesis > UDP-3-O-(3-hydroxymyristoyl)glucosamine N-acyltransferase (LpxD)
Identifier: 5.6.3
Parent bin: Lipid metabolism > lipid A biosynthesis
